Organism: Mycolicibacterium chlorophenolicum. Proteins placed by automatic annotation (unreviewed entries).

Sub-pathway: 1,4-dihydroxy-2-naphthoate from chorismate
Step 2 of 7: 2-succinyl-5-enolpyruvyl-6-hydroxy-3-cyclohexene-1-carboxylic-acid synthase (EC 2.2.1.9). Genes: menD (MCHLDSM_03091, A0A0J6W5R1)
  isochorismate + 2-oxoglutarate + H(+) = 5-enolpyruvoyl-6-hydroxy-2-succinyl-cyclohex-3-ene-1-carboxylate + CO2 [RHEA:25593]
Step 4 of 7: o-succinylbenzoate synthase (EC 4.2.1.113). Genes: catB (MCHLDSM_03086, A0A0J6W5Q6)
  (1R,6R)-6-hydroxy-2-succinyl-cyclohexa-2,4-diene-1-carboxylate = 2-succinylbenzoate + H2O [RHEA:10196]
Step 6 of 7: 1,4-dihydroxy-2-naphthoyl-CoA synthase (EC 4.1.3.36). Genes: menB_1 (MCHLDSM_03071, A0A0J6W5P0)
  2-succinylbenzoyl-CoA + H(+) = 1,4-dihydroxy-2-naphthoyl-CoA + H2O [RHEA:26562]

Pathway: 1,4-dihydroxy-2-naphthoate biosynthesis (quinol/quinone metabolism) in Mycolicibacterium chlorophenolicum.
